A KEGG organism pathway
Organism: Athene cunicularia (burrowing owl) (Eukaryotes > Animals > Birds > Strigiformes)
The steps and any description are KEGG's general ones. This genome's genes are matched to them by orthology.
Only part of this genome's gene assignments is listed here.

[Genes]
- POP1 (113476774): ribonucleases P\/MRP protein subunit POP1 [K01164; EC 3.1.26.5]
- 113483764: large subunit 5S ribosomal RNA [K01981]
- 113490915: large subunit 5.8S ribosomal RNA [K01986]
- CSNK2A2 (113484410): casein kinase II subunit alpha' [K03097; EC 2.7.11.1]
- CSNK2A1 (113487710): casein kinase II subunit alpha [K03097; EC 2.7.11.1]
- EIF6 (113487580): eukaryotic translation initiation factor 6 [K03264]
- POP5 (113486199): ribonuclease P\/MRP protein subunit POP5 [K03537; EC 3.1.26.5]
- POP4 (113484350): ribonuclease P protein subunit p29 [K03538; EC 3.1.26.5]
- RPP30 (113481657): ribonuclease P protein subunit p30 [K03539; EC 3.1.26.5]
- DROSHA (113476546): ribonuclease III [K03685; EC 3.1.26.3]
- GTPBP4 (113476474): nucleolar GTP-binding protein [K06943]
- RIOK1 (113476676): serine\/threonine-protein kinase RIO1 isoform X1 [K07178; EC 2.7.11.1]
- RIOK2 (113489986): serine\/threonine-protein kinase RIO2 [K07179; EC 2.7.11.1]
- NMD3 (113483251): 60S ribosomal export protein NMD3 [K07562]
- RAN (113486002): GTP-binding nuclear protein Ran [K07936]
- RCL1 (113490401): RNA 3'-terminal phosphate cyclase-like protein [K11108]
- GAR1 (113479852): H/ACA ribonucleoprotein complex subunit 1 [K11128]
- DKC1 (113480034): H/ACA ribonucleoprotein complex subunit 4 [K11131; EC 5.4.99.-]
- NOB1 (113484595): RNA-binding protein NOB1 [K11883]
- XRN1 (113483398): 5'-3' exoribonuclease 1 [K12618; EC 3.1.13.-]
- XRN2 (113478504): 5'-3' exoribonuclease 2 [K12619; EC 3.1.13.-]
- SNU13 (113488070): NHP2-like protein 1 [K12845]
- REXO2 (113488594): oligoribonuclease [K13288; EC 3.1.-.-]
- NXT2 (113479926): NTF2-related export protein 2 [K14285]
- XPO1 (113478097): exportin-1 [K14290]
- NAT10 (113481313): N-acetyltransferase 10 [K14521; EC 2.3.1.-]
- RPP38 (113477404): ribonuclease P protein subunit p38 [K14523; EC 3.1.26.5]
- RPP25 (113484188): ribonuclease P protein subunit p25 [K14525; EC 3.1.26.5]
- RPP25L (113489587): ribonuclease P protein subunit p25-like protein [K14525; EC 3.1.26.5]
- RPP40 (113477111): ribonuclease P protein subunit p40 isoform X1 [K14530; EC 3.1.26.5]
- EFL1 (113484143): ribosome assembly protein 1 [K14536; EC 3.6.5.-]
- GNL2 (113488153): nuclear GTP-binding protein [K14537]
- GNL3 (113484911): nuclear GTP-binding protein [K14538]
- LSG1 (113483452): large subunit GTPase 1 [K14539; EC 3.6.1.-]
- NOL6 (113489821): U3 small nucleolar RNA-associated protein 22 [K14544]
- RRP7A (113491572): ribosomal RNA-processing protein 7 [K14545]
- WDR43 (113478104): U3 small nucleolar RNA-associated protein 5 [K14546]
- UTP15 (113490243): U3 small nucleolar RNA-associated protein 15 [K14549]
- HEATR1 (113478016): U3 small nucleolar RNA-associated protein 10 [K14550]
- WDR75 (113482379): NET1-associated nuclear protein 1 (U3 small nucleolar RNA-associated protein 17) [K14552]
- UTP18 (113486946): U3 small nucleolar RNA-associated protein 18 [K14553]
- WDR36 (113489742): U3 small nucleolar RNA-associated protein 21 [K14554]
- TBL3 (113485796): U3 small nucleolar RNA-associated protein 13 [K14555]
- WDR3 (113479341): U3 small nucleolar RNA-associated protein 12 [K14556]
- UTP6 (113486951): U3 small nucleolar RNA-associated protein 6 [K14557]
- PWP2 (113483521): periodic tryptophan protein 2 [K14558]
- MPHOSPH10 (113483946): U3 small nucleolar RNA-associated protein MPP10 [K14559]
- IMP3 (113478169): U3 small nucleolar ribonucleoprotein protein IMP3 [K14560]
- TCOF1 (113485377): Treacher Collins syndrome protein [K14562]
- NOP58 (113482519): nucleolar protein 58 [K14565]
- FCF1 (113480469): U3 small nucleolar RNA-associated protein 24 [K14566]
- UTP14A (113480170): U3 small nucleolar RNA-associated protein 14 [K14567]
- EMG1 (113479869): rRNA small subunit pseudouridine methyltransferase Nep1 [K14568; EC 2.1.1.260]
- BMS1 (113483501): ribosome biogenesis protein BMS1 [K14569]
- REXO5 (113485569): RNA exonuclease [K14570; EC 3.1.-.-]
- REXO1 (113489479): RNA exonuclease [K14570; EC 3.1.-.-]
- NVL (113477790): ribosome biogenesis ATPase [K14571]
- MDN1 (113477667): midasin [K14572]
- SBDS (113487352): ribosome maturation protein SDO1 [K14574]
- AFG2A (113479639): ATPase family gene 2 protein homolog A [K14575]
- AK6 (113490315): adenylate kinase [K18532; EC 2.7.4.3]

The pathway described above: Ribosome biogenesis in eukaryotes - Athene cunicularia (burrowing owl)
KEGG pathway acun03008
Class: Genetic Information Processing > Translation
